Organism: Eragrostis curvula
Source: MapMan bin assignment (PLAZA 5.0)

Genes assigned to this bin (4):
EJB05_55581, EJB05_00639, EJB05_00634, EJB05_55579

MapMan bin: Coenzyme metabolism > lipoic acid biosynthesis > lipoyltransferase
Identifier: 7.15.2
Parent bin: Coenzyme metabolism > lipoic acid biosynthesis
